A KEGG organism pathway
Organism: Halorhodospira halochloris (Prokaryotes > Bacteria > other Gammaproteobacteria > Halorhodospira)
Genes are placed on KEGG's reference pathway by orthology. The organism may not use every step.

[Reactions]
* Succinate + Quinone => Fumarate + Hydroquinone. Quinone + Succinate <=> Hydroquinone + Fumarate (R02164, EC 1.3.5.1). Catalysed by succinate dehydrogenase flavoprotein subunit: HH1059_16110, sdhA (HH1059_05480); succinate dehydrogenase iron-sulfur subunit: HH1059_16100, HH1059_05470; succinate dehydrogenase cytochrome b subunit: HH1059_16130, HH1059_05490; succinate dehydrogenase membrane anchor subunit: HH1059_16120.
* Ubiquinone + NADH + H+ => Ubiquinol + NAD+. Ubiquinone + NADH + H+ + 4 H+ <=> Ubiquinol + NAD+ + 4 H+ (R11945, EC 7.1.1.2). Catalysed by NADH-quinone oxidoreductase subunit A: nuoA (HH1059_10640); NADH-quinone oxidoreductase subunit B: nuoB1 (HH1059_10650); NADH-quinone oxidoreductase subunit C: nuoC (HH1059_10660); NADH-quinone oxidoreductase subunit D: nuoD (HH1059_10670); NADH-quinone oxidoreductase subunit E: nuoE (HH1059_10680); NADH-quinone oxidoreductase subunit F: nuoF (HH1059_10690); NADH-quinone oxidoreductase subunit G: nuoG (HH1059_10700); NADH-quinone oxidoreductase subunit H: nuoH (HH1059_10710); NADH-quinone oxidoreductase subunit I: nuoI (HH1059_10720); NADH-quinone oxidoreductase subunit J: nuoJ (HH1059_10730); NADH-quinone oxidoreductase subunit K: nuoK (HH1059_10740); NADH-quinone oxidoreductase subunit L: nuoL (HH1059_10750); NADH-quinone oxidoreductase subunit M: nuoM (HH1059_10760); NADH-quinone oxidoreductase subunit N: nuoN (HH1059_10770).

[Other genes on the map]
* petA (HH1059_18410): ubiquinol-cytochrome C reductase iron-sulfur subunit [K00411; EC 7.1.1.8]
* HH1059_18400: ubiquinol--cytochrome c reductase [K00412]
* petC (HH1059_18390): ubiquinol cytochrome C oxidoreductase [K00413]
* HH1059_25640: putative Cytochrome bd2 [K00425; EC 7.1.1.7]
* qxtB (HH1059_25630): putative Cytochrome bd2 [K00426; EC 7.1.1.7]
* atpA2 (HH1059_25740): ATP synthase alpha chain [K02111; EC 7.1.2.2, 7.2.2.1]
* atpD (HH1059_25720): ATP synthase beta chain [K02112; EC 7.1.2.2, 7.2.2.1]
* atpG (HH1059_25730): ATP synthase gamma chain [K02115]
* atpH (HH1059_25750): ATP synthase delta chain [K02113]
* atpC (HH1059_25710): ATP synthase epsilon chain [K02114]
* atpB (HH1059_25780): ATP synthase F0 sector subunit a [K02108]
* atpF (HH1059_25760): ATP synthase F0 sector subunit b [K02109]
* HH1059_25770: ATP synthase F0 sector subunit c [K02110]
* ppa (HH1059_17090): inorganic pyrophosphatase [K01507; EC 3.6.1.1]
* ppk (HH1059_07030): polyphosphate kinase [K00937; EC 2.7.4.1]

The pathway described above: Oxidative phosphorylation - Halorhodospira halochloris
KEGG pathway hhk00190
Class: Metabolism > Energy metabolism

[Modules complete in this genome]
* NADH:quinone oxidoreductase, prokaryotes (M00144)
* Succinate dehydrogenase, prokaryotes (M00149)
* Cytochrome bc1 complex respiratory unit (M00151)
* F-type ATPase, prokaryotes and chloroplasts (M00157)
